Phenylalanine metabolism in unclassified Pseudoflavonifractor (metagenomic species pangenome msp_0701)
Subsystem of Gut microbiome atlas model msp_0701, a genome-scale metabolic model of unclassified Pseudoflavonifractor (metagenomic species pangenome msp_0701). It holds 6 reactions.
The model file names no subsystems; reactions are grouped by the subsystem or pathway that their identifiers have in BiGG, VMH, KEGG or MetaCyc, so a group may be only a fragment of its pathway.

1. L-Phenylalanine:2-oxoglutarate aminotransferase, EC 2.6.1.1, 2.6.1.1, 2.6.1.9, 2.6.1.5, 2.6.1.57, 2.6.1.58, 2.6.1.9
   2-Oxoglutarate + L-Phenylalanine <=> L-Glutamate + Phenylpyruvate  (cytosol)

2. L-Phenylalanine carboxy-lyase, EC 4.1.1.28, 4.1.1.53
   L-Phenylalanine + H+ => CO2 + Phenethylamine  (cytosol)

3. Succinyl-CoA:acetyl-CoA C-acyltransferase, EC 2.3.1.16, 2.3.1.174
   CoA + 3-Oxoadipyl-CoA => Acetyl-CoA + Succinyl-CoA  (cytosol)

4. 2-phenylacetamide amidohydrolase, EC 3.5.1.4
   H2O + H+ + 2-Phenylacetamide <=> NH3 + PACT  (cytosol)

5. Phenylacetate:CoA ligase, EC 6.2.1.30
   ATP + CoA + PACT => PPi + AMP + Phenylacetyl-CoA  (cytosol)

6. (S)-3-hydroxyacyl-CoA:NAD+ oxidoreductase, EC 1.1.1.35
   NADH + H+ + 3-Oxoadipyl-CoA => NAD + (3S)-3-Hydroxyadipyl-CoA  (cytosol)